Organism: Kalmanozyma brasiliensis GHG001. Proteins placed by automatic annotation (unreviewed entries).

Sub-pathway: 2-oxobutanoate from L-threonine
Step 1 of 1: threonine ammonia-lyase (EC 4.3.1.19). Genes: PSEUBRA_SCAF16g05384 (V5EY29)
  L-threonine = 2-oxobutanoate + NH4(+) [RHEA:22108]

Sub-pathway: L-isoleucine from 2-oxobutanoate
Step 1 of 4: acetolactate synthase (EC 2.2.1.6). Genes: PSEUBRA_SCAF7g04558 (V5EQ22)
  2 pyruvate + H(+) = (2S)-2-acetolactate + CO2 [RHEA:25249]
Step 3 of 4: dihydroxy-acid dehydratase (EC 4.2.1.9). Genes: PSEUBRA_SCAF6g00832 (V5EQP8), PSEUBRA_SCAF18g04708 (V5ESK9)
  (2R)-2,3-dihydroxy-3-methylbutanoate = 3-methyl-2-oxobutanoate + H2O [RHEA:24809]
  (2R,3R)-2,3-dihydroxy-3-methylpentanoate = (S)-3-methyl-2-oxopentanoate + H2O [RHEA:27694]

Not placed at a step:
Other members. Genes: PSEUBRA_SCAF15g05664 (V5EDS5), PSEUBRA_SCAF12g01725 (V5F1G2)

Pathway: L-isoleucine biosynthesis (amino-acid biosynthesis) in Kalmanozyma brasiliensis GHG001.
